L-valine degradation in Usitatibacter palustris

Class: Amino-acid degradation. Proteins placed by automatic annotation (unreviewed entries).

Member: 3-hydroxyisobutyrate dehydrogenase (EC 1.1.1.31). Genes: mmsB (DSM104440_01756, A0A6M4H5L3)
  3-hydroxy-2-methylpropanoate + NAD(+) = 2-methyl-3-oxopropanoate + NADH + H(+) [RHEA:17681]
